Organism: Geobacillus subterraneus. Proteins placed by automatic annotation (unreviewed entries).

Sub-pathway: UDP-alpha-D-glucuronate from UDP-alpha-D-glucose
Step 1 of 1: UDP-glucose 6-dehydrogenase (EC 1.1.1.22). Genes: rkpK (GsuE55_26380, A0A679FT45)
  UDP-alpha-D-glucose + 2 NAD(+) + H2O = UDP-alpha-D-glucuronate + 2 NADH + 3 H(+) [RHEA:23596]

Pathway: UDP-alpha-D-glucuronate biosynthesis (nucleotide-sugar biosynthesis) in Geobacillus subterraneus.
